# Carbon fixation pathways in prokaryotes - Methanoculleus chikugoensis
KEGG pathway mchk00720
Organism: Methanoculleus chikugoensis (Prokaryotes > Archaea > Methanobacteriota > Methanoculleus)
Genes are placed on KEGG's reference pathway by orthology. The organism may not use every step.
Only part of this genome's gene assignments is listed here.
Class: Metabolism > Energy metabolism

Carbon fixation is an important pathway for autotrophs living in various environments. Plants and cyanobacteria fix CO2 as organic compounds using solar energy mainly by the reductive pentose phosphate cycle (also called Calvin cycle, Calvin-Benson cycle, or Calvin-Benson-Bassham cycle). There are, at least, five additional carbon fixation pathways known to exist in autotrophic bacteria and archaea, which differ in reducing compounds, energy source, and oxygen sensitivity of enzymes. (i) The reductive citric acid cycle (Arnon-Buchanan cycle) is found in microaerophiles and anaerobes, such as green sulfur bacteria. In one complete turn of this cycle, four molecules of CO2 are fixed by the enzymes that are sensitive to oxygen, resulting in the production of one molecule of oxaloacetate, which is itself an intermediate of the cycle. (ii) The reductive acetyl-CoA pathway (Wood-Ljungdahl pathway) is found in strictly anaerobic bacteria and archaea (Proteobacteria, Planctomycetes, Spirochaetes, and Euryarchaeota), some of which are methane-forming. A bifunctional enzyme, carbon monoxide dehydrogenase/acetyl-CoA synthase, catalyzes the reactions from CO2 to CO and from CO2 to a methyl group, and then to generate acetyl-CoA. (iii) The 3-hydroxypropionate bicycle is found in some green non-sulphur bacteria of the family Chloroflexaceae. In one complete turn of this bicycle, three molecules of bicarbonate are converted into one molecule of pyruvate. In addition, this bicycle provides the secondary benefit of useful intermediates for biosynthesis: acetyl-CoA, glyoxylate, and succinyl-CoA. (iv) The hydroxypropionate-hydroxybutyrate cycle is found in aerobic Crenarchaeota, Acidianus, Metallosphaera, and Sulfolobales. Some of the intermediates and the carboxylation reactions are the same as in the 3-hydroxypropionate bicycle. One complete turn of this cycle generates two molecules of acetyl-CoA, one of which is reutilized in the the cycle and the other is removed for cell material biosynthesis. (v) The dicarboxylate-hydroxybutyrate cycle was named after its intermediates: succinate (a kind of dicarboxylate) and hydroxybutyrate. This cycle has been found only in Ignicoccus hospitals, a strictly anaerobic hyperthermophilic archaea. Recent genome study suggests that this cycle may exist in Desulfurococcales (to which Ignicoccus belongs) and Thermoproteales (a taxon close to the origin of archaea). The first half of the cycle, from acetyl-CoA to succinate-CoA, corresponds to the reductive citric acid cycle and the latter half of the cycle, from succinate-CoA to two molecules of acetyl-CoA, corresponds to the hydroxypropionate-hydroxybutyrate cycle.

Incomplete reductive citrate cycle, acetyl-CoA => oxoglutarate (module M00620, complete in this genome):
1. Acetyl-CoA => Pyruvate. 2 Reduced ferredoxin + Acetyl-CoA + CO2 + 2 H+ <=> 2 Oxidized ferredoxin + Pyruvate + CoA (R01196, EC 1.2.7.1, 1.2.7.11). Catalysed by pyruvate ferredoxin oxidoreductase alpha subunit: MchiMG62_00510, porA (MchiMG62_08320); pyruvate ferredoxin oxidoreductase beta subunit: MchiMG62_00500, MchiMG62_08330; pyruvate ferredoxin oxidoreductase delta subunit: MchiMG62_00530, MchiMG62_08310; pyruvate ferredoxin oxidoreductase gamma subunit: MchiMG62_00520, MchiMG62_08300; 2-oxoglutarate/2-oxoacid ferredoxin oxidoreductase subunit alpha: MchiMG62_09750, MchiMG62_23420; 2-oxoglutarate/2-oxoacid ferredoxin oxidoreductase subunit beta: MchiMG62_09740, MchiMG62_23430.
2. Pyruvate => Oxaloacetate. ATP + Pyruvate + HCO3- <=> ADP + Orthophosphate + Oxaloacetate (R00344, EC 6.4.1.1). Catalysed by pyruvate carboxylase subunit A: accC (MchiMG62_17590); pyruvate carboxylase subunit B: MchiMG62_17580.
3. Oxaloacetate => (S)-Malate. (S)-Malate + NAD+ <=> Oxaloacetate + NADH + H+ (R00342, EC 1.1.1.37). Catalysed by malate dehydrogenase: MchiMG62_01550, MchiMG62_09260.
4. (S)-Malate <=> Fumarate. (S)-Malate <=> Fumarate + H2O (R01082, EC 4.2.1.2). Catalysed by fumarate hydratase subunit alpha: MchiMG62_09780; fumarate hydratase subunit beta: MchiMG62_09770.
5. Fumarate <=> Succinate. Fumarate + Coenzyme M + Coenzyme B <=> Succinate + Coenzyme M 7-mercaptoheptanoylthreonine-phosphate heterodisulfide (R10660, EC 1.3.4.1). Catalysed by fumarate reductase (CoM/CoB) subunit A: MchiMG62_03470; fumarate reductase (CoM/CoB) subunit B: MchiMG62_03460.
6. Succinate => Succinyl-CoA. ATP + Succinate + CoA <=> ADP + Orthophosphate + Succinyl-CoA (R00405, EC 6.2.1.5). Catalysed by succinyl-CoA synthetase alpha subunit: MchiMG62_09710; succinyl-CoA synthetase beta subunit: sucC (MchiMG62_09720).
7. Succinyl-CoA => 2-Oxoglutarate. 2 Reduced ferredoxin + Succinyl-CoA + CO2 + 2 H+ <=> 2 Oxidized ferredoxin + 2-Oxoglutarate + CoA (R01197, EC 1.2.7.11, 1.2.7.3). Catalysed by 2-oxoglutarate/2-oxoacid ferredoxin oxidoreductase subunit alpha: MchiMG62_09750, MchiMG62_23420; 2-oxoglutarate/2-oxoacid ferredoxin oxidoreductase subunit beta: MchiMG62_09740, MchiMG62_23430; 2-oxoglutarate ferredoxin oxidoreductase subunit delta: MchiMG62_09760; 2-oxoglutarate ferredoxin oxidoreductase subunit gamma: MchiMG62_09730.

Reductive citrate cycle (Arnon-Buchanan cycle) (module M00173, partly present):
1. Acetyl-CoA => Pyruvate. Reaction R01196 (MchiMG62_00510, porA, MchiMG62_00500, MchiMG62_08330, MchiMG62_00530, MchiMG62_08310, MchiMG62_00520, MchiMG62_08300, MchiMG62_09750, MchiMG62_23420, MchiMG62_09740, MchiMG62_23430), as in step 1 of module M00620.
2. Pyruvate => Phosphoenolpyruvate. ATP + Pyruvate + H2O <=> AMP + Phosphoenolpyruvate + Orthophosphate (R00199, EC 2.7.9.2). Catalysed by pyruvate, water dikinase: MchiMG62_11830, MchiMG62_21510.
3. Phosphoenolpyruvate => Oxaloacetate. Orthophosphate + Oxaloacetate <=> H2O + Phosphoenolpyruvate + CO2 (R00345, EC 4.1.1.31). Catalysed by phosphoenolpyruvate carboxylase: MchiMG62_25180.
  Alternative to steps 2-3: Pyruvate => Oxaloacetate. Reaction R00344 (accC, MchiMG62_17580), as in step 2 of module M00620.
4. Oxaloacetate => (S)-Malate. Reaction R00342 (MchiMG62_01550, MchiMG62_09260), as in step 3 of module M00620.
5. (S)-Malate <=> Fumarate. Reaction R01082 (MchiMG62_09780, MchiMG62_09770), as in step 4 of module M00620.
6. Fumarate <=> Succinate. Reaction R02164 or R00402.
7. Succinate => Succinyl-CoA. Reaction R00405 (MchiMG62_09710, sucC), as in step 6 of module M00620.
8. Succinyl-CoA => 2-Oxoglutarate. Reaction R01197 (MchiMG62_09750, MchiMG62_23420, MchiMG62_09740, MchiMG62_23430, MchiMG62_09760, MchiMG62_09730), as in step 7 of module M00620.
9. 2-Oxoglutarate => Isocitrate. Reaction R00267.
10. Isocitrate => cis-Aconitate. Reaction R01900.
11. cis-Aconitate => Citrate. Reaction R01325.
12. Citrate => (3S)-Citryl-CoA. Reaction R01322.
13. (3S)-Citryl-CoA => Oxaloacetate + Acetyl-CoA. Reaction R00354.

Further reactions:
  Acetoacetyl-CoA => Acetyl-CoA. 2 Acetyl-CoA <=> CoA + Acetoacetyl-CoA (R00238, EC 2.3.1.9). Catalysed by acetyl-CoA C-acetyltransferase: MchiMG62_00920.
  CO2 => CO. CO + H2O + 2 Oxidized ferredoxin <=> CO2 + 2 Reduced ferredoxin + 2 H+ (R07157, EC 1.2.7.4). Catalysed by anaerobic carbon-monoxide dehydrogenase catalytic subunit: cooS (MchiMG62_13740).
  10-Formyltetrahydrofolate => 5,10-Methenyltetrahydrofolate. 5,10-Methenyltetrahydrofolate + H2O <=> 10-Formyltetrahydrofolate + H+ (R01655, EC 3.5.4.9). Catalysed by methylenetetrahydrofolate dehydrogenase (NADP+) / methenyltetrahydrofolate cyclohydrolase: folD (MchiMG62_21370).
  5,10-Methenyltetrahydrofolate => 5,10-Methylenetetrahydrofolate. 5,10-Methylenetetrahydrofolate + NADP+ <=> 5,10-Methenyltetrahydrofolate + NADPH (R01220, EC 1.5.1.5). Catalysed by methylenetetrahydrofolate dehydrogenase (NADP+) / methenyltetrahydrofolate cyclohydrolase: folD.
  CO + 5-Methyltetrahydrofolate => Acetyl-CoA + Tetrahydrofolate. Tetrahydrofolate + Acetyl-CoA <=> 5-Methyltetrahydrofolate + CoA + CO (R10243, EC 2.3.1.169). Catalysed by acetyl-CoA decarbonylase/synthase, CODH/ACS complex subunit delta: MchiMG62_09130; acetyl-CoA decarbonylase/synthase, CODH/ACS complex subunit gamma: MchiMG62_09120; acetyl-CoA synthase: MchiMG62_09140.
  Acetate => Acetyl-CoA. ATP + Acetate + CoA <=> AMP + Diphosphate + Acetyl-CoA (R00235, EC 6.2.1.1). Catalysed by acetyl-CoA synthetase: acsA_1 (MchiMG62_02330), MchiMG62_13150, MchiMG62_14500, acsA_2 (MchiMG62_15860).

Modules complete in this genome:
  Incomplete reductive citrate cycle, acetyl-CoA => oxoglutarate (M00620)
